# Cell cycle organisation > mitosis and meiosis > sister chromatid separation > cohesin regulator complex > mitotic-specific Kleisin-type component SCC1

Organism: Spirodela polyrhiza
Source: MapMan bin assignment (PLAZA 5.0)

Genes assigned to this bin (2):
- Spipo0G0179000
- Spipo9G0054800

Identifier: 13.3.4.1.3
Parent bin: Cell cycle organisation > mitosis and meiosis > sister chromatid separation > cohesin regulator complex
